One subsystem of EMBL GEMs Caulobacter segnis ATCC 21756, a genome-scale metabolic model of Caulobacter segnis ATCC 21756: 111 reactions and 15 genes.
The model file names no subsystems; reactions are grouped by the subsystem or pathway that their identifiers have in BiGG, VMH, KEGG or MetaCyc, so a group may be only a fragment of its pathway.

1. Acyl-(acyl carrier protein):phosphate acyltransferase (C12:0)
   Dodecanoyl-ACP (n-C12:0ACP) + H+ + Phosphate => Acyl carrier protein + Dodecanoly-phosphate (n-C12:0)  (cytosol)
   Genes: plsX or (B7G68_RS11820 and plsX)

2. Acyl-phosphate:glycerol-3-phosphate acyltransferase (C12:0)
   Dodecanoly-phosphate (n-C12:0) + Glycerol 3-phosphate => 1-dodecanoyl-sn-glycerol 3-phosphate + H+ + Phosphate  (cytosol)
   Genes: plsY

3. 1-tetradecanoyl-sn-glycerol 3-phosphate O-acyltransferase (n-C12:0), EC 2.3.1.51
   1-dodecanoyl-sn-glycerol 3-phosphate + Dodecanoyl-ACP (n-C12:0ACP) => Acyl carrier protein + 1,2-didodecanoyl-sn-glycerol 3-phosphate  (cytosol)
   Genes: B7G68_RS14700

4. CDP-diacylglycerol synthetase (n-C12:0), EC 2.7.7.41
   CTP + H+ + 1,2-didodecanoyl-sn-glycerol 3-phosphate => CDP-1,2-didodecanoylglycerol + Diphosphate  (cytosol)
   Genes: B7G68_RS11290

5. Phosphatidylglycerol synthase (n-C12:0), EC 2.7.8.5
   CDP-1,2-didodecanoylglycerol + Glycerol 3-phosphate => CMP + H+ + Phosphatidylglycerophosphate (didodecanoyl, n-C12:0)  (cytosol)
   Genes: pgsA

6. Acyl-(acyl carrier protein):phosphate acyltransferase (C14:0)
   H+ + Myristoyl-ACP (n-C14:0ACP) + Phosphate => Acyl carrier protein + Tetradecanoyl-phosphate (n-C14:0)  (cytosol)
   Genes: plsX or (B7G68_RS11820 and plsX)

7. Acyl-phosphate:glycerol-3-phosphate acyltransferase (C14:0)
   Glycerol 3-phosphate + Tetradecanoyl-phosphate (n-C14:0) => 1-tetradecanoyl-sn-glycerol 3-phosphate + H+ + Phosphate  (cytosol)
   Genes: plsY

8. 1-tetradecanoyl-sn-glycerol 3-phosphate O-acyltransferase (n-C14:0), EC 2.3.1.51
   1-tetradecanoyl-sn-glycerol 3-phosphate + Myristoyl-ACP (n-C14:0ACP) => Acyl carrier protein + 1,2-ditetradecanoyl-sn-glycerol 3-phosphate  (cytosol)
   Genes: B7G68_RS14700

9. CDP-diacylglycerol synthetase (n-C14:0), EC 2.7.7.41
   CTP + H+ + 1,2-ditetradecanoyl-sn-glycerol 3-phosphate => CDP-1,2-ditetradecanoylglycerol + Diphosphate  (cytosol)
   Genes: B7G68_RS11290

10. Phosphatidylglycerol synthase (n-C14:0)
   CDP-1,2-ditetradecanoylglycerol + Glycerol 3-phosphate => CMP + H+ + Phosphatidylglycerophosphate (ditetradecanoyl, n-C14:0)  (cytosol)

11. Phosphatidylserine syntase (n-C14:0)
   CDP-1,2-ditetradecanoylglycerol + L-Serine => CMP + H+ + Phosphatidylserine (ditetradecanoyl, n-C14:0)  (cytosol)

12. Phosphatidylserine decarboxylase (n-C14:0)
   H+ + Phosphatidylserine (ditetradecanoyl, n-C14:0) => CO2 + Phosphatidylethanolamine (ditetradecanoyl, n-C14:0)  (cytosol)
   Genes: B7G68_RS15075

13. Acyl-(acyl carrier protein):phosphate acyltransferase (C14:1)
   H+ + Phosphate + Cis-tetradec-7-enoyl-[acyl-carrier protein] (n-C14:1) => Acyl carrier protein + Tetradecanoyl-phosphate (n-C14:1)  (cytosol)
   Genes: plsX or (B7G68_RS11820 and plsX)

14. Acyl-phosphate:glycerol-3-phosphate acyltransferase (C14:1)
   Glycerol 3-phosphate + Tetradecanoyl-phosphate (n-C14:1) => 1-tetradec-7-enoyl-sn-glycerol 3-phosphate + H+ + Phosphate  (cytosol)
   Genes: plsY

15. 1-tetradec-7-enoyl-sn-glycerol 3-phosphate O-acyltransferase (n-C14:1), EC 2.3.1.51
   1-tetradec-7-enoyl-sn-glycerol 3-phosphate + Cis-tetradec-7-enoyl-[acyl-carrier protein] (n-C14:1) => Acyl carrier protein + 1,2-ditetradec-7-enoyl-sn-glycerol 3-phosphate  (cytosol)
   Genes: B7G68_RS14700

16. CDP-diacylglycerol synthetase (n-C14:1), EC 2.7.7.41
   CTP + H+ + 1,2-ditetradec-7-enoyl-sn-glycerol 3-phosphate => CDP-1,2-ditetradec-7-enoylglycerol + Diphosphate  (cytosol)
   Genes: B7G68_RS11290

17. Phosphatidylserine syntase (n-C14:1)
   CDP-1,2-ditetradec-7-enoylglycerol + L-Serine => CMP + H+ + Phosphatidylserine (ditetradec-7-enoyl, n-C14:1)  (cytosol)

18. Phosphatidylserine decarboxylase (n-C14:1)
   H+ + Phosphatidylserine (ditetradec-7-enoyl, n-C14:1) => CO2 + Phosphatidylethanolamine (ditetradec-7-enoyl, n-C14:1)  (cytosol)
   Genes: B7G68_RS15075

19. Acyl-(acyl carrier protein):phosphate acyltransferase (C16:0)
   H+ + Palmitoyl-ACP (n-C16:0ACP) + Phosphate => Acyl carrier protein + Hexadecanoyl-phosphate (n-C16:0)  (cytosol)
   Genes: plsX or (B7G68_RS11820 and plsX)

20. Acyl-phosphate:glycerol-3-phosphate acyltransferase (C16:0)
   Glycerol 3-phosphate + Hexadecanoyl-phosphate (n-C16:0) => 1-hexadecanoyl-sn-glycerol 3-phosphate + H+ + Phosphate  (cytosol)
   Genes: plsY

21. 1-hexadecanoyl-sn-glycerol 3-phosphate O-acyltransferase (n-C16:0), EC 2.3.1.51
   1-hexadecanoyl-sn-glycerol 3-phosphate + Palmitoyl-ACP (n-C16:0ACP) => Acyl carrier protein + 1,2-dihexadecanoyl-sn-glycerol 3-phosphate  (cytosol)
   Genes: B7G68_RS14700

22. CDP-diacylglycerol synthetase (n-C16:0), EC 2.7.7.41
   CTP + H+ + 1,2-dihexadecanoyl-sn-glycerol 3-phosphate => CDP-1,2-dihexadecanoylglycerol + Diphosphate  (cytosol)
   Genes: B7G68_RS11290

23. CDPPT160
   CDP-1,2-dihexadecanoylglycerol + Myo-Inositol => CMP + H+ + Phosphatidyl 1D myo inositol  (cytosol)

24. Phosphatidylglycerol synthase (n-C16:0), EC 2.7.8.5
   CDP-1,2-dihexadecanoylglycerol + Glycerol 3-phosphate => CMP + H+ + Phosphatidylglycerophosphate (dihexadecanoyl, n-C16:0)  (cytosol)
   Genes: pgsA

25. Phosphatidylserine syntase (n-C16:0), EC 2.7.8.8
   CDP-1,2-dihexadecanoylglycerol + L-Serine => CMP + H+ + Phosphatidylserine (dihexadecanoyl, n-C16:0)  (cytosol)

26. Phosphatidylserine decarboxylase (n-C16:0), EC 4.1.1.65
   H+ + Phosphatidylserine (dihexadecanoyl, n-C16:0) => CO2 + Phosphatidylethanolamine (dihexadecanoyl, n-C16:0)  (cytosol)
   Genes: B7G68_RS15075

27. Acyl-(acyl carrier protein):phosphate acyltransferase (C16:1)
   H+ + Cis-hexadec-9-enoyl-[acyl-carrier protein] (n-C16:1) + Phosphate => Acyl carrier protein + Hexadecanoyl-phosphate (n-C16:1)  (cytosol)
   Genes: plsX or (B7G68_RS11820 and plsX)

28. Acyl-phosphate:glycerol-3-phosphate acyltransferase (C16:1)
   Glycerol 3-phosphate + Hexadecanoyl-phosphate (n-C16:1) => 1-hexadec-9-enoyl-sn-glycerol 3-phosphate + H+ + Phosphate  (cytosol)
   Genes: plsY

29. 1-hexadec-7-enoyl-sn-glycerol 3-phosphate O-acyltransferase (n-C16:1), EC 2.3.1.51
   1-hexadec-9-enoyl-sn-glycerol 3-phosphate + Cis-hexadec-9-enoyl-[acyl-carrier protein] (n-C16:1) => Acyl carrier protein + 1,2-dihexadec-9-enoyl-sn-glycerol 3-phosphate  (cytosol)
   Genes: B7G68_RS14700

30. CDP-diacylglycerol synthetase (n-C16:1), EC 2.7.7.41
   CTP + H+ + 1,2-dihexadec-9-enoyl-sn-glycerol 3-phosphate => CDP-1,2-dihexadec-9-enoylglycerol + Diphosphate  (cytosol)
   Genes: B7G68_RS11290

31. Phosphatidylglycerol synthase (n-C16:1), EC 2.7.8.5
   CDP-1,2-dihexadec-9-enoylglycerol + Glycerol 3-phosphate => CMP + H+ + Phosphatidylglycerophosphate (dihexadec-9-enoyl, n-C16:1)  (cytosol)
   Genes: pgsA

32. Phosphatidylserine syntase (n-C16:1), EC 2.7.8.8
   CDP-1,2-dihexadec-9-enoylglycerol + L-Serine => CMP + H+ + Phosphatidylserine (dihexadec-9-enoyl, n-C16:1)  (cytosol)

33. Phosphatidylserine decarboxylase (n-C16:1), EC 4.1.1.65
   H+ + Phosphatidylserine (dihexadec-9-enoyl, n-C16:1) => CO2 + Phosphatidylethanolamine (dihexadec-9enoyl, n-C16:1)  (cytosol)
   Genes: B7G68_RS15075

34. Acyl-(acyl carrier protein):phosphate acyltransferase (C18:0)
   H+ + Octadecanoyl-ACP (n-C18:0ACP) + Phosphate => Acyl carrier protein + Octadecanoyl-phosphate (n-C18:0)  (cytosol)
   Genes: plsX or (B7G68_RS11820 and plsX)

35. Acyl-phosphate:glycerol-3-phosphate acyltransferase (C18:0)
   Glycerol 3-phosphate + Octadecanoyl-phosphate (n-C18:0) => 1-octadecanoyl-sn-glycerol 3-phosphate + H+ + Phosphate  (cytosol)
   Genes: plsY

36. 1-octadecanoyl-sn-glycerol 3-phosphate O-acyltransferase (n-C18:0), EC 2.3.1.51
   1-octadecanoyl-sn-glycerol 3-phosphate + Octadecanoyl-ACP (n-C18:0ACP) => Acyl carrier protein + 1,2-dioctadecanoyl-sn-glycerol 3-phosphate  (cytosol)
   Genes: B7G68_RS14700

37. CDP-diacylglycerol synthetase (n-C18:0), EC 2.7.7.41
   CTP + H+ + 1,2-dioctadecanoyl-sn-glycerol 3-phosphate => CDP-1,2-dioctadecanoylglycerol + Diphosphate  (cytosol)
   Genes: B7G68_RS11290

38. Phosphatidylglycerol synthase (n-C18:0), EC 2.7.8.5
   CDP-1,2-dioctadecanoylglycerol + Glycerol 3-phosphate => CMP + H+ + Phosphatidylglycerophosphate (dioctadecanoyl, n-C18:0)  (cytosol)
   Genes: pgsA

39. Phosphatidylserine syntase (n-C18:0), EC 2.7.8.8
   CDP-1,2-dioctadecanoylglycerol + L-Serine => CMP + H+ + Phosphatidylserine (dioctadecanoyl, n-C18:0)  (cytosol)

40. Phosphatidylserine decarboxylase (n-C18:0), EC 4.1.1.65
   H+ + Phosphatidylserine (dioctadecanoyl, n-C18:0) => CO2 + Phosphatidylethanolamine (dioctadecanoyl, n-C18:0)  (cytosol)
   Genes: B7G68_RS15075

41. Acyl-(acyl carrier protein):phosphate acyltransferase (C18:1)
   H+ + Cis-octadec-11-enoyl-[acyl-carrier protein] (n-C18:1) + Phosphate => Acyl carrier protein + Octadecanoyl-phosphate (n-C18:1)  (cytosol)
   Genes: plsX or (B7G68_RS11820 and plsX)

42. Acyl-phosphate:glycerol-3-phosphate acyltransferase (C18:1)
   Glycerol 3-phosphate + Octadecanoyl-phosphate (n-C18:1) => 1-octadec-11-enoyl-sn-glycerol 3-phosphate + H+ + Phosphate  (cytosol)
   Genes: plsY

43. 1-octadec-7-enoyl-sn-glycerol 3-phosphate O-acyltransferase (n-C18:1), EC 2.3.1.51
   1-octadec-11-enoyl-sn-glycerol 3-phosphate + Cis-octadec-11-enoyl-[acyl-carrier protein] (n-C18:1) => Acyl carrier protein + 1,2-dioctadec-11-enoyl-sn-glycerol 3-phosphate  (cytosol)
   Genes: B7G68_RS14700

44. CDP-diacylglycerol synthetase (n-C18:1), EC 2.7.7.41
   CTP + H+ + 1,2-dioctadec-11-enoyl-sn-glycerol 3-phosphate => CDP-1,2-dioctadec-11-enoylglycerol + Diphosphate  (cytosol)
   Genes: B7G68_RS11290

45. Phosphatidylglycerol synthase (n-C18:1), EC 2.7.8.5
   CDP-1,2-dioctadec-11-enoylglycerol + Glycerol 3-phosphate => CMP + H+ + Phosphatidylglycerophosphate (dioctadec-11-enoyl, n-C18:1)  (cytosol)
   Genes: pgsA

46. Phosphatidylserine syntase (n-C18:1), EC 2.7.8.8
   CDP-1,2-dioctadec-11-enoylglycerol + L-Serine => CMP + H+ + Phosphatidylserine (dioctadec-11-enoyl, n-C18:1)  (cytosol)

47. Phosphatidylserine decarboxylase (n-C18:1), EC 4.1.1.65
   H+ + Phosphatidylserine (dioctadec-11-enoyl, n-C18:1) => CO2 + Phosphatidylethanolamine (dioctadec-11-enoyl, n-C18:1)  (cytosol)
   Genes: B7G68_RS15075

48. Diacylglycerol kinase (n-C16:0), EC 2.7.1.107
   1,2-Diacyl-sn-glycerol (dihexadecanoyl, n-C16:0) + ATP => ADP + H+ + 1,2-dihexadecanoyl-sn-glycerol 3-phosphate  (cytosol)

49. Lysophospholipase L2 (2-acylglycerophosphotidate, n-C12:0), EC 3.1.1.5
   2-dodecanoyl-sn-glycerol 3-phosphate + H2O => Dodecanoate (n-C12:0) + Glycerol 3-phosphate + 2 H+  (cytosol)
   Genes: B7G68_RS14880

50. 2-acyl-glycerophospho-ethanolamine acyltransferase (n-C12:0)
   2-Acyl-sn-glycero-3-phosphoethanolamine (n-C12:0) + ATP + Dodecanoate (n-C12:0) => AMP + Phosphatidylethanolamine (didodecanoyl, n-C12:0) + Diphosphate  (cytosol)
   Genes: B7G68_RS10125

51. 2-acyl-glycerophospho-glycerol acyltransferase (n-C12:0)
   2-Acyl-sn-glycero-3-phosphoglycerol (n-C12:0) + ATP + Dodecanoate (n-C12:0) => AMP + Phosphatidylglycerol (didodecanoyl, n-C12:0) + Diphosphate  (cytosol)
   Genes: B7G68_RS10125

52. Glycerol-3-phosphate dehydrogenase (NAD), EC 1.1.1.94
   Glycerol 3-phosphate + NAD+ <=> Dihydroxyacetone phosphate + H+ + NADH  (cytosol)
   Genes: B7G68_RS00315

53. Lysophospholipase L2 (2-acylglycerophosphotidate, n-C14:0), EC 3.1.1.5
   2-tetradecanoyl-sn-glycerol 3-phosphate + H2O => Glycerol 3-phosphate + 2 H+ + Tetradecanoate (n-C14:0)  (cytosol)
   Genes: B7G68_RS14880

54. 2-acyl-glycerophospho-ethanolamine acyltransferase (n-C14:0)
   2-Acyl-sn-glycero-3-phosphoethanolamine (n-C14:0) + ATP + Tetradecanoate (n-C14:0) => AMP + Phosphatidylethanolamine (ditetradecanoyl, n-C14:0) + Diphosphate  (cytosol)
   Genes: B7G68_RS10125

55. 2-acyl-glycerophospho-glycerol acyltransferase (n-C14:0)
   2-Acyl-sn-glycero-3-phosphoglycerol (n-C14:0) + ATP + Tetradecanoate (n-C14:0) => AMP + Phosphatidylglycerol (ditetradecanoyl, n-C14:0) + Diphosphate  (cytosol)
   Genes: B7G68_RS10125

56. Lysophospholipase L2 (2-acylglycerophosphotidate, n-C14:1), EC 3.1.1.5
   2-tetradec-7-enoyl-sn-glycerol 3-phosphate + H2O => Glycerol 3-phosphate + 2 H+ + Tetradecenoate (n-C14:1)  (cytosol)
   Genes: B7G68_RS14880

57. 2-acyl-glycerophospho-ethanolamine acyltransferase (n-C14:1)
   2-Acyl-sn-glycero-3-phosphoethanolamine (n-C14:1) + ATP + Tetradecenoate (n-C14:1) => AMP + Phosphatidylethanolamine (ditetradec-7-enoyl, n-C14:1) + Diphosphate  (cytosol)
   Genes: B7G68_RS10125

58. 2-acyl-glycerophospho-glycerol acyltransferase (n-C14:1)
   2-Acyl-sn-glycero-3-phosphoglycerol (n-C14:1) + ATP + Tetradecenoate (n-C14:1) => AMP + Phosphatidylglycerol (ditetradec-7-enoyl, n-C14:1) + Diphosphate  (cytosol)
   Genes: B7G68_RS10125

59. Lysophospholipase L2 (2-acylglycerophosphotidate, n-C16:0), EC 3.1.1.5
   2-hexadecanoyl-sn-glycerol 3-phosphate + H2O => Glycerol 3-phosphate + 2 H+ + Hexadecanoate (n-C16:0)  (cytosol)
   Genes: B7G68_RS14880

60. 2-acyl-glycerophospho-ethanolamine acyltransferase (n-C16:0), EC 2.3.1.40
   2-Acyl-sn-glycero-3-phosphoethanolamine (n-C16:0) + ATP + Hexadecanoate (n-C16:0) => AMP + Phosphatidylethanolamine (dihexadecanoyl, n-C16:0) + Diphosphate  (cytosol)
   Genes: B7G68_RS10125

61. 2-acyl-glycerophospho-glycerol acyltransferase (n-C16:0)
   2-Acyl-sn-glycero-3-phosphoglycerol (n-C16:0) + ATP + Hexadecanoate (n-C16:0) => AMP + Phosphatidylglycerol (dihexadecanoyl, n-C16:0) + Diphosphate  (cytosol)
   Genes: B7G68_RS10125

62. Lysophospholipase L2 (2-acylglycerophosphotidate, n-C16:1)
   2-hexadec-9-enoyl-sn-glycerol 3-phosphate + H2O => Glycerol 3-phosphate + 2 H+ + Hexadecenoate (n-C16:1)  (cytosol)
   Genes: B7G68_RS14880

63. 2-acyl-glycerophospho-ethanolamine acyltransferase (n-C16:1)
   2-Acyl-sn-glycero-3-phosphoethanolamine (n-C16:1) + ATP + Hexadecenoate (n-C16:1) => AMP + Phosphatidylethanolamine (dihexadec-9enoyl, n-C16:1) + Diphosphate  (cytosol)
   Genes: B7G68_RS10125

64. 2-acyl-glycerophospho-glycerol acyltransferase (n-C16:1)
   2-Acyl-sn-glycero-3-phosphoglycerol (n-C16:1) + ATP + Hexadecenoate (n-C16:1) => AMP + Phosphatidylglycerol (dihexadec-9-enoyl, n-C16:1) + Diphosphate  (cytosol)
   Genes: B7G68_RS10125

65. Lysophospholipase L2 (2-acylglycerophosphotidate, n-C18:0), EC 3.1.1.5
   2-octadecanoyl-sn-glycerol 3-phosphate + H2O => Glycerol 3-phosphate + 2 H+ + Octadecanoate (n-C18:0)  (cytosol)
   Genes: B7G68_RS14880

66. 2-acyl-glycerophospho-ethanolamine acyltransferase (n-C18:0), EC 2.3.1.40
   2-Acyl-sn-glycero-3-phosphoethanolamine (n-C18:0) + ATP + Octadecanoate (n-C18:0) => AMP + Phosphatidylethanolamine (dioctadecanoyl, n-C18:0) + Diphosphate  (cytosol)
   Genes: B7G68_RS10125

67. 2-acyl-glycerophospho-glycerol acyltransferase (n-C18:0)
   2-Acyl-sn-glycero-3-phosphoglycerol (n-C18:0) + ATP + Octadecanoate (n-C18:0) => AMP + Phosphatidylglycerol (dioctadecanoyl, n-C18:0) + Diphosphate  (cytosol)
   Genes: B7G68_RS10125

68. Lysophospholipase L2 (2-acylglycerophosphotidate, n-C18:1)
   2-octadec-11-enoyl-sn-glycerol 3-phosphate + H2O => Glycerol 3-phosphate + 2 H+ + Octadecenoate (n-C18:1)  (cytosol)
   Genes: B7G68_RS14880

69. 2-acyl-glycerophospho-ethanolamine acyltransferase (n-C18:1)
   2-Acyl-sn-glycero-3-phosphoethanolamine (n-C18:1) + ATP + Octadecenoate (n-C18:1) => AMP + Phosphatidylethanolamine (dioctadec-11-enoyl, n-C18:1) + Diphosphate  (cytosol)
   Genes: B7G68_RS10125

70. 2-acyl-glycerophospho-glycerol acyltransferase (n-C18:1)
   2-Acyl-sn-glycero-3-phosphoglycerol (n-C18:1) + ATP + Octadecenoate (n-C18:1) => AMP + Phosphatidylglycerol (dioctadec-11-enoyl, n-C18:1) + Diphosphate  (cytosol)
   Genes: B7G68_RS10125

71. Lysophospholipase L2 (2-acylglycerophosphoethanolamine, n-C14:0)
   2-Acyl-sn-glycero-3-phosphoethanolamine (n-C14:0) + H2O => Sn-Glycero-3-phosphoethanolamine + H+ + Tetradecanoate (n-C14:0)  (cytosol)
   Genes: B7G68_RS14880

72. Glycerophosphodiester phosphodiesterase (Glycerophosphoethanolamine), EC 3.1.4.46
   Sn-Glycero-3-phosphoethanolamine + H2O => Ethanolamine + Glycerol 3-phosphate + H+  (cytosol)
   Genes: B7G68_RS02575 or B7G68_RS03335 or WP_013077963.1 or B7G68_RS14370

73. Lysophospholipase L2 (2-acylglycerophosphoethanolamine, n-C14:1)
   2-Acyl-sn-glycero-3-phosphoethanolamine (n-C14:1) + H2O => Sn-Glycero-3-phosphoethanolamine + H+ + Tetradecenoate (n-C14:1)  (cytosol)
   Genes: B7G68_RS14880

74. Lysophospholipase L2 (2-acylglycerophosphoethanolamine, n-C16:0), EC 3.1.1.5
   2-Acyl-sn-glycero-3-phosphoethanolamine (n-C16:0) + H2O => Sn-Glycero-3-phosphoethanolamine + H+ + Hexadecanoate (n-C16:0)  (cytosol)
   Genes: B7G68_RS14880 or B7G68_RS01290

75. Lysophospholipase L2 (2-acylglycerophosphoethanolamine, n-C16:1)
   2-Acyl-sn-glycero-3-phosphoethanolamine (n-C16:1) + H2O => Sn-Glycero-3-phosphoethanolamine + H+ + Hexadecenoate (n-C16:1)  (cytosol)
   Genes: B7G68_RS14880

76. Lysophospholipase L2 (2-acylglycerophosphoethanolamine, n-C18:0), EC 3.1.1.5
   2-Acyl-sn-glycero-3-phosphoethanolamine (n-C18:0) + H2O => Sn-Glycero-3-phosphoethanolamine + H+ + Octadecanoate (n-C18:0)  (cytosol)
   Genes: B7G68_RS14880 or B7G68_RS01290

77. Lysophospholipase L2 (2-acylglycerophosphoethanolamine, n-C18:1)
   2-Acyl-sn-glycero-3-phosphoethanolamine (n-C18:1) + H2O => Sn-Glycero-3-phosphoethanolamine + H+ + Octadecenoate (n-C18:1)  (cytosol)
   Genes: B7G68_RS14880

78. Lysophospholipase L2 (2-acylglycerophosphoglycerol, n-C12:0)
   2-Acyl-sn-glycero-3-phosphoglycerol (n-C12:0) + H2O => Dodecanoate (n-C12:0) + Glycerophosphoglycerol + H+  (cytosol)
   Genes: B7G68_RS14880

79. Glycerophosphodiester phosphodiesterase (Glycerophosphoglycerol), EC 3.1.4.46
   Glycerophosphoglycerol + H2O => Glycerol + Glycerol 3-phosphate + H+  (cytosol)
   Genes: B7G68_RS02575 or WP_013077963.1

80. Lysophospholipase L2 (2-acylglycerophosphoglycerol, n-C14:0)
   2-Acyl-sn-glycero-3-phosphoglycerol (n-C14:0) + H2O => Glycerophosphoglycerol + H+ + Tetradecanoate (n-C14:0)  (cytosol)
   Genes: B7G68_RS14880

81. Lysophospholipase L2 (2-acylglycerophosphoglycerol, n-C16:0)
   2-Acyl-sn-glycero-3-phosphoglycerol (n-C16:0) + H2O => Glycerophosphoglycerol + H+ + Hexadecanoate (n-C16:0)  (cytosol)
   Genes: B7G68_RS14880

82. Lysophospholipase L2 (2-acylglycerophosphoglycerol, n-C16:1)
   2-Acyl-sn-glycero-3-phosphoglycerol (n-C16:1) + H2O => Glycerophosphoglycerol + H+ + Hexadecenoate (n-C16:1)  (cytosol)
   Genes: B7G68_RS14880

83. Lysophospholipase L2 (2-acylglycerophosphoglycerol, n-C18:0)
   2-Acyl-sn-glycero-3-phosphoglycerol (n-C18:0) + H2O => Glycerophosphoglycerol + H+ + Octadecanoate (n-C18:0)  (cytosol)
   Genes: B7G68_RS14880

84. Lysophospholipase L2 (2-acylglycerophosphoglycerol, n-C18:1)
   2-Acyl-sn-glycero-3-phosphoglycerol (n-C18:1) + H2O => Glycerophosphoglycerol + H+ + Octadecenoate (n-C18:1)  (cytosol)
   Genes: B7G68_RS14880

85. Phosphatidylglycerol phosphate phosphatase (periplasm, n-C14:0), EC 3.1.3.27
   H2O + Phosphatidylglycerophosphate (didodecanoyl, n-C12:0) => Phosphatidylglycerol (didodecanoyl, n-C12:0) + Phosphate  (periplasm)

86. Phospholipase A1 (phosphatidylglycerol, n-C12:0) (periplasm)
   H2O + Phosphatidylglycerol (didodecanoyl, n-C12:0) => 2-Acyl-sn-glycero-3-phosphoglycerol (n-C12:0) + Dodecanoate (n-C12:0) + H+  (periplasm)

87. Phosphatidylglycerol phosphate phosphatase (periplasm, n-C14:0)
   H2O + Phosphatidylglycerophosphate (ditetradecanoyl, n-C14:0) => Phosphatidylglycerol (ditetradecanoyl, n-C14:0) + Phosphate  (periplasm)

88. Phospholipase A1 (phosphatidylglycerol, n-C14:0) (periplasm)
   H2O + Phosphatidylglycerol (ditetradecanoyl, n-C14:0) => 2-Acyl-sn-glycero-3-phosphoglycerol (n-C14:0) + H+ + Tetradecanoate (n-C14:0)  (periplasm)

89. Phosphatidylglycerol phosphate phosphatase (periplasm, n-C16:0), EC 3.1.3.27
   H2O + Phosphatidylglycerophosphate (dihexadecanoyl, n-C16:0) => Phosphatidylglycerol (dihexadecanoyl, n-C16:0) + Phosphate  (periplasm)

90. Phospholipase A1 (phosphatidylglycerol, n-C16:0) (periplasm)
   H2O + Phosphatidylglycerol (dihexadecanoyl, n-C16:0) => 2-Acyl-sn-glycero-3-phosphoglycerol (n-C16:0) + H+ + Hexadecanoate (n-C16:0)  (periplasm)

91. Phosphatidylglycerol phosphate phosphatase (periplasm, n-C16:1), EC 3.1.3.27
   H2O + Phosphatidylglycerophosphate (dihexadec-9-enoyl, n-C16:1) => Phosphatidylglycerol (dihexadec-9-enoyl, n-C16:1) + Phosphate  (periplasm)

92. Phospholipase A1 (phosphatidylglycerol, n-C16:1) (periplasm)
   H2O + Phosphatidylglycerol (dihexadec-9-enoyl, n-C16:1) => 2-Acyl-sn-glycero-3-phosphoglycerol (n-C16:1) + H+ + Hexadecenoate (n-C16:1)  (periplasm)

93. Phosphatidylglycerol phosphate phosphatase (periplasm, n-C18:0), EC 3.1.3.27
   H2O + Phosphatidylglycerophosphate (dioctadecanoyl, n-C18:0) => Phosphatidylglycerol (dioctadecanoyl, n-C18:0) + Phosphate  (periplasm)

94. Phospholipase A1 (phosphatidylglycerol, n-C18:0) (periplasm)
   H2O + Phosphatidylglycerol (dioctadecanoyl, n-C18:0) => 2-Acyl-sn-glycero-3-phosphoglycerol (n-C18:0) + H+ + Octadecanoate (n-C18:0)  (periplasm)

95. Phosphatidylglycerol phosphate phosphatase (periplasm, n-C18:1), EC 3.1.3.27
   H2O + Phosphatidylglycerophosphate (dioctadec-11-enoyl, n-C18:1) => Phosphatidylglycerol (dioctadec-11-enoyl, n-C18:1) + Phosphate  (periplasm)

96. Phospholipase A1 (phosphatidylglycerol, n-C18:1) (periplasm)
   H2O + Phosphatidylglycerol (dioctadec-11-enoyl, n-C18:1) => 2-Acyl-sn-glycero-3-phosphoglycerol (n-C18:1) + H+ + Octadecenoate (n-C18:1)  (periplasm)

97. Phospholipase A1 (phosphatidate, n-C12:0) (periplasm), EC 3.1.1.32
   H2O + 1,2-didodecanoyl-sn-glycerol 3-phosphate => 2-dodecanoyl-sn-glycerol 3-phosphate + Dodecanoate (n-C12:0)  (periplasm)

98. Phospholipase A1 (phosphatidate, n-C14:0) (periplasm), EC 3.1.1.32
   H2O + 1,2-ditetradecanoyl-sn-glycerol 3-phosphate => 2-tetradecanoyl-sn-glycerol 3-phosphate + Tetradecanoate (n-C14:0)  (periplasm)

99. Phospholipase A1 (phosphatidate, n-C14:1) (periplasm), EC 3.1.1.32
   H2O + 1,2-ditetradec-7-enoyl-sn-glycerol 3-phosphate => 2-tetradec-7-enoyl-sn-glycerol 3-phosphate + Tetradecenoate (n-C14:1)  (periplasm)

100. Phospholipase A1 (phosphatidate, n-C16:0) (periplasm), EC 3.1.1.32
   H2O + 1,2-dihexadecanoyl-sn-glycerol 3-phosphate => 2-hexadecanoyl-sn-glycerol 3-phosphate + Hexadecanoate (n-C16:0)  (periplasm)

101. Phospholipase A1 (phosphatidate, n-C16:1) (periplasm)
   H2O + 1,2-dihexadec-9-enoyl-sn-glycerol 3-phosphate => 2-hexadec-9-enoyl-sn-glycerol 3-phosphate + Hexadecenoate (n-C16:1)  (periplasm)

102. Phospholipase A1 (phosphatidate, n-C18:0) (periplasm), EC 3.1.1.32
   H2O + 1,2-dioctadecanoyl-sn-glycerol 3-phosphate => 2-octadecanoyl-sn-glycerol 3-phosphate + Octadecanoate (n-C18:0)  (periplasm)

103. Phospholipase A1 (phosphatidate, n-C18:1) (periplasm)
   H2O + 1,2-dioctadec-11-enoyl-sn-glycerol 3-phosphate => 2-octadec-11-enoyl-sn-glycerol 3-phosphate + Octadecenoate (n-C18:1)  (periplasm)

104. Phospholipase A1 (phosphatidylethanolamine, n-C12:0) (periplasm)
   H2O + Phosphatidylethanolamine (didodecanoyl, n-C12:0) => 2-Acyl-sn-glycero-3-phosphoethanolamine (n-C12:0) + Dodecanoate (n-C12:0) + H+  (periplasm)

105. Phospholipase A1 (phosphatidylethanolamine, n-C14:0) (periplasm)
   H2O + Phosphatidylethanolamine (ditetradecanoyl, n-C14:0) => 2-Acyl-sn-glycero-3-phosphoethanolamine (n-C14:0) + H+ + Tetradecanoate (n-C14:0)  (periplasm)

106. Phospholipase A1 (phosphatidylethanolamine, n-C14:1) (periplasm)
   H2O + Phosphatidylethanolamine (ditetradec-7-enoyl, n-C14:1) => 2-Acyl-sn-glycero-3-phosphoethanolamine (n-C14:1) + H+ + Tetradecenoate (n-C14:1)  (periplasm)

107. Phospholipase A1 (phosphatidylethanolamine, n-C16:0) (periplasm), EC 3.1.1.32
   H2O + Phosphatidylethanolamine (dihexadecanoyl, n-C16:0) => 2-Acyl-sn-glycero-3-phosphoethanolamine (n-C16:0) + H+ + Hexadecanoate (n-C16:0)  (periplasm)

108. Phospholipase A1 (phosphatidylethanolamine, n-C16:1) (periplasm)
   H2O + Phosphatidylethanolamine (dihexadec-9enoyl, n-C16:1) => 2-Acyl-sn-glycero-3-phosphoethanolamine (n-C16:1) + H+ + Hexadecenoate (n-C16:1)  (periplasm)

109. Phospholipase A1 (phosphatidylethanolamine, n-C18:0) (periplasm), EC 3.1.1.32
   H2O + Phosphatidylethanolamine (dioctadecanoyl, n-C18:0) => 2-Acyl-sn-glycero-3-phosphoethanolamine (n-C18:0) + H+ + Octadecanoate (n-C18:0)  (periplasm)

110. Phospholipase A1 (phosphatidylethanolamine, n-C18:1) (periplasm)
   H2O + Phosphatidylethanolamine (dioctadec-11-enoyl, n-C18:1) => 2-Acyl-sn-glycero-3-phosphoethanolamine (n-C18:1) + H+ + Octadecenoate (n-C18:1)  (periplasm)

111. Phospholipase A1 (phosphatidylglycerol, n-C14:1) (periplasm)
   H2O + Phosphatidylglycerol (ditetradec-7-enoyl, n-C14:1) => 2-Acyl-sn-glycero-3-phosphoglycerol (n-C14:1) + H+ + Tetradecenoate (n-C14:1)  (periplasm)

Genes: B7G68_RS10125, plsX, B7G68_RS11820, B7G68_RS14700, plsY, B7G68_RS11290, B7G68_RS00315, B7G68_RS02575, B7G68_RS03335, WP_013077963.1, B7G68_RS14370, B7G68_RS14880, B7G68_RS01290, pgsA, B7G68_RS15075

Subsystem: Glycerophospholipid metabolism